EMBL GEMs Cetobacterium ceti ATCC 700028, a genome-scale metabolic model of Cetobacterium ceti ATCC 700028: subsystems with one or two reactions
The model file names no subsystems; reactions are grouped by the subsystem or pathway that their identifiers have in BiGG, VMH, KEGG or MetaCyc, so a group may be only a fragment of its pathway.

Tyrosine metabolism
- H+ + 5-Carboxy-2-oxohept-3-enedioate → CO2 + 2-Hydroxyhepta-2-4-dienedioate in the cytosol. 5 carboxy 2 oxohept 3 enedioate decarboxylation, no gene assigned.

Vitamins & Cofactor Biosynthesis
- Acyl carrier protein + H2O → Apoprotein + H+ + Pantetheine 4'-phosphate in the cytosol. [acyl-carrier-protein] phosphodiesterase (EC 3.1.4.14), encoded by WP_078694229.1.

Propanoate metabolism
- ATP + CoA + Propionate (n-C3:0) → AMP + Propanoyl-CoA + Diphosphate in the cytosol. Acetyl-CoA synthase (propionate) (EC 6.2.1.17), no gene assigned.
- ATP + Bicarbonate + Propanoyl-CoA → ADP + H+ + (S)-Methylmalonyl-CoA + Phosphate in the cytosol. Propionyl-CoA carboxylase (EC 6.4.1.3), no gene assigned.

Pyruvate Met
- Acetyl phosphate + H2O → Acetate + H+ + Phosphate in the cytosol. Acylphosphatase (2) (EC 3.6.1.7), encoded by WP_078692949.1.

Nucleotide Metabolism
- AMP + Inorganic triphosphate ⇌ ADP + Diphosphate in the cytosol. Adenylate kinase (Inorganic triphosphate) (EC 2.7.4.3), encoded by WP_078694613.1.
- ATP + Ammonium + UTP → ADP + CTP + 2 H+ + Phosphate in the cytosol. CTP synthase  NH3 (EC 6.3.4.2), encoded by WP_078693945.1.

1 2 Propanediol Catabolism
- H+ + NADH + Propanal ⇌ NAD+ + 1-Propanol in the cytosol. Alcohol dehydrogenase Propanal (EC 1.1.1.202), encoded by WP_078693797.1.

beta-Alanine metabolism
- Beta-Alanine + Pyruvate ⇌ L-Alanine + Malonate semialdehyde in the cytosol. B alanine pyruvate aminotransferase (EC 2.6.1.18), no gene assigned.

ATP-driven transport
- ATP [cytosol] + H2O [cytosol] + L-Arginine [extracellular space] → ADP [cytosol] + L-Arginine [cytosol] + H+ [cytosol] + Phosphate [cytosol]. L-arginine transport via ABC system (EC 3.6.3.21), encoded by WP_078693958.1 and WP_078693979.1 and WP_078693980.1.

ARG transport
- Ornithine [cytosol] + L-Arginine [extracellular space] ⇌ L-Arginine [cytosol] + Ornithine [extracellular space]. Arginine/ornithine antiporter, encoded by WP_078694041.1.

Glycine, serine and threonine metabolism
- Betaine aldehyde + H2O + NAD+ → Glycine betaine + 2 H+ + NADH in the cytosol. Betaine-aldehyde dehydrogenase (EC 1.2.1.8), no gene assigned.

Alternate Carbon and Nitrogen source, Amines and Polyamines Metabolism
- Betaine aldehyde + H2O + NADP+ → Glycine betaine + 2 H+ + NADPH in the cytosol. Betaine-aldehyde dehydrogenase (EC 1.2.1.8), no gene assigned.
- H2O + Choline sulfate → Choline + H+ + Sulfate in the cytosol. CHOLINE-SULFATASE-RXN (EC 3.1.6.6), encoded by WP_078693800.1.

Other Amino Acid Metabolism
- Choline + NAD+ → Betaine aldehyde + H+ + NADH in the cytosol. Choline dehydrogenase (EC 1.1.1.1), encoded by WP_078693053.1 or WP_078693390.1.

Purine metabolism
- ATP + Deoxyadenosine → ADP + DAMP + H+ in the cytosol. Deoxyadenosine kinase (EC 2.7.1.76), encoded by WP_078692833.1.
- ATP + IDP → ADP + ITP in the cytosol. Nucleoside diphosphate kinase  ATPIDP (EC 2.7.4.6), encoded by WP_078693961.1.

Secondary transporters
- 2-Dehydro-3-deoxy-D-gluconate [extracellular space] + H+ [extracellular space] ⇌ 2-Dehydro-3-deoxy-D-gluconate [cytosol] + H+ [cytosol]. 2-dehydro-3-deoxy-D-gluconate transport via proton symport, reversible, no gene assigned.
- H+ [extracellular space] + D-Sorbitol [extracellular space] → H+ [cytosol] + D-Sorbitol [cytosol]. D sorbitol transport in via proton symport, encoded by WP_078693175.1.

Folate biosynthesis
- Dihydroneopterin → Glycolaldehyde + 2 Amino 4 hydroxy 6 hydroxymethyl 7 8 dihydropteridine in the cytosol. Dihydroneopterin aldolase, encoded by WP_078692799.1 or WP_078692800.1.
- 4-Aminobenzoate + 2 Amino 4 hydroxy 6 hydroxymethyl 7 8 dihydropteridine → Dihydropteroate + H2O in the cytosol. Dihydropteroate synthase, encoded by WP_078694177.1.

Riboflavin metabolism
- GTP + 3 H2O → Formate + 2 H+ + Diphosphate + 2 5 Diamino 6 hydroxy 4 5 phosphoribosylamino pyrimidine in the cytosol. GTP cyclohydrolase II, encoded by WP_078693594.1.
- H+ + H2O + 2 5 Diamino 6 hydroxy 4 5 phosphoribosylamino pyrimidine → 5-Amino-6-(5'-phosphoribosylamino)uracil + Ammonium in the cytosol. Diaminohydroxyphosphoribosylaminopyrimidine deaminase, encoded by WP_078693753.1.

Lysine metabolism
- 2-Oxoglutarate + D-Lysine ⇌ D-Glutamate + 6-Amino-2-oxohexanoate in the cytosol. D Lysine2 oxoglutarate aminotransferase, encoded by WP_078693342.1.
- Pyruvate + D-Lysine ⇌ D-Alanine + 6-Amino-2-oxohexanoate in the cytosol. D Lysinepyruvate aminotransferase, encoded by WP_078693342.1.

Pyrimidine catabolism
- 5,6-dihydrouracil + NADP+ ⇌ H+ + NADPH + Uracil in the cytosol. Dihydrouracil dehydrogenase (NADP) (EC 1.3.1.2), encoded by WP_078692910.1.

Fatty acid activation
- ATP + CoA + Octadecanoate (n-C18:0) → AMP + Diphosphate + Stearoyl-CoA (n-C18:0CoA) in the cytosol. Fatty acid  CoA ligase  octadecanoate (EC 6.2.1.3), no gene assigned.
- ATP + CoA + Octadecenoate (n-C18:1) → AMP + Octadecenoyl-CoA (n-C18:1CoA) + Diphosphate in the cytosol. Fatty acid  CoA ligase  octadecenoate, no gene assigned.

Fatty acid synthesis
- 3 H+ + Malonyl-[acyl-carrier protein] + 2 NADPH + Octadecanoyl-ACP (n-C18:0ACP) → Acyl carrier protein + CO2 + H2O + 2 NADP+ + Eicosanoyl-ACP (n-C20:0) in the cytosol. Fatty acid biosynthesis (n-C20:0), no gene assigned.

Galactose metabolism
- Alpha-D-Galactose 1-phosphate + H+ + UTP ⇌ Diphosphate + UDPgalactose in the cytosol. Galactose 1 phosphate uridylyltransferase (EC 2.7.7.64), encoded by WP_078693852.1.

Putative Transporters
- 4-Aminobutanoate [cytosol] + L-Glutamate [extracellular space] ⇌ L-Glutamate [cytosol] + 4-Aminobutanoate [extracellular space]. 4-aminobutyrate/glutamate antiport, encoded by WP_078693939.1.

Glycerolipid metabolism
- D-Glyceraldehyde + H2O + NAD+ → (R)-Glycerate + 2 H+ + NADH in the cytosol. D-Glyceraldehyde dehydrogenase (EC 1.2.1.3), encoded by WP_078693427.1.

Glyoxylate Metabolism
- ATP + (R)-Glycerate → 3-Phospho-D-glycerate + ADP + H+ in the cytosol. Glycerate kinase (EC 2.7.1.31), encoded by WP_078694249.1.

Nitrite metabolism
- 2 H+ + NADH + Hydroxylamine → H2O + NAD+ + Ammonium in the cytosol. Hydroxylamine reductase (EC 1.7.99.1), encoded by WP_078693265.1.
- Nitrate + Reduced thioredoxin → H2O + Nitrite + Oxidized thioredoxin in the cytosol. NTRARz, encoded by WP_078693343.1.

Starch and sucrose metabolism
- H2O + Maltose → 2 D-Glucose in the cytosol. Alpha glucosidase (EC 3.2.1.20), encoded by WP_078693358.1.

Photosynthesis
- H+ + NADPH + 0.5 O2 → H2O + NADP+ in the cytosol. Mehler reaction (EC 1.6.3.2), encoded by WP_078693163.1.

Inositol Metabolism
- CoA + Malonate semialdehyde + NAD+ → Acetyl-CoA + CO2 + NADH in the cytosol. Methylmalonate-semialdehyde dehydrogenase (malonic semialdehyde) (EC 1.2.1.27), no gene assigned.

Sulfur metabolism
- 3 H2O + 3 NADP+ + Methanethiol ⇌ 4 H+ + Methanesulfonate + 3 NADPH in the cytosol. Metanesulfonate reductase  NADPH2 (EC 1.8.2.2), no gene assigned.
- 2 Reduced glutathione + Thiosulfate ⇌ Oxidized glutathione + Hydrogen sulfide + Sulfite in the cytosol. Thiosulfate Reductase (EC 2.8.1.3), no gene assigned.

Nicotinate and nicotinamide metabolism
- H+ + Nicotinate + 5-Phospho-alpha-D-ribose 1-diphosphate → Nicotinate D-ribonucleotide + Diphosphate in the cytosol. NAPRTase (EC 2.4.2.11), encoded by WP_078692785.1.

Biomass and maintenance functions
- ATP + H2O → ADP + H+ + Phosphate in the cytosol. Nucleoside-triphosphatase (ATP) (EC 3.6.4.9), encoded by WP_078692689.1 or WP_078693006.1 or WP_078694171.1.
- ATP + H2O → ADP + H+ + Phosphate in the cytosol. ATP maintenance requirement (EC 3.6.1.15, 3.6.1.3, 3.6.1.5), spontaneous (no gene).

Nitrate Reduction Pathway
- 5 H+ + Nitrite + 2 Ferredoxin (reduced form 4:2) → H2O + 2 Ferredoxin (oxidized form 4:2) + Hydroxylamine in the cytosol. Nitrite Reductase (hydroxylamine forming), encoded by WP_078692967.1 and WP_078692968.1 and WP_078692969.1.

Histidine metabolism
- ATP + Alpha-D-Ribose 5-phosphate ⇌ AMP + H+ + 5-Phospho-alpha-D-ribose 1-diphosphate in the cytosol. Phosphoribosylpyrophosphate synthetase (EC 2.7.6.1), encoded by WP_078694123.1.

Fructose and mannose metabolism
- NAD+ + D-Sorbitol → D-Fructose + H+ + NADH in the cytosol. D sorbitol dehydrogenase  D fructose producing (EC 1.1.1.15), no gene assigned.

Alanine, aspartate and glutamate metabolism
- Pyruvate + L-Serine ⇌ L-Alanine + Hydroxypyruvate in the cytosol. Serine-pyruvate aminotransferase (EC 2.6.1.51), encoded by WP_078693117.1.

Glyoxylate and dicarboxylate metabolism
- Glyoxylate + L-Serine ⇌ Glycine + Hydroxypyruvate in the cytosol. Serine-glyoxilate aminotransferase (EC 2.6.1.45), no gene assigned.

Oxidoreduction of electron transfer metabolites
- H+ + NADPH + Succinyl-CoA ⇌ CoA + NADP+ + Succinic semialdehyde in the cytosol. Succinyl-coA reductase (NADPH) (EC 1.2.1.76), no gene assigned.

SUCC transport
- ATP [cytosol] + H2O [cytosol] + Succinate [extracellular space] → ADP [cytosol] + H+ [cytosol] + Phosphate [cytosol] + Succinate [cytosol]. Succinate transport via ABC system, encoded by WP_078693895.1.

Lipopolysaccharide biosynthesis
- DTDP-L-rhamnose + NADP+ ⇌ DTDP-4-dehydro-6-deoxy-L-mannose + H+ + NADPH in the cytosol. DTDP-4-dehydrorhamnose reductase (EC 1.1.1.133), encoded by WP_078693522.1.

Glycine, serine, alanine, and threonine metabolism
- L-Allo-threonine → Acetaldehyde + Glycine in the cytosol. L-allo-Threonine Aldolase (EC 4.1.2.5), no gene assigned.
- L-Threonine → Acetaldehyde + Glycine in the cytosol. Threonine aldolase (EC 4.1.2.5), encoded by WP_078694263.1.

Thiamine metabolism
- H2O + Thiamin → 4-Amino-5-hydroxymethyl-2-methylpyrimidine + 4-Methyl-5-(2-hydroxyethyl)-thiazole + H+ in the cytosol. Thiaminase (EC 3.5.99.2), encoded by WP_078692882.1.

Tryptophan metabolism
- 2-Oxoglutarate + L-Tryptophan ⇌ L-Glutamate + Indolepyruvate in the cytosol. Tryptophan transaminase (EC 2.6.1.27), encoded by WP_078693691.1.

Aminosugar metabolism
- H2O + UDP-N-acetyl-D-glucosamine → N-Acetyl-D-mannosamine + H+ + UDP in the cytosol. UDP-N-acetyl-D-glucosamine 2-epimerase (Hydrolysis) (EC 5.1.3.7), encoded by WP_078693464.1.

UREA CYCLE
- 2 H+ + H2O + Urea → CO2 + 2 Ammonium in the cytosol. Urease (EC 3.5.1.5), no gene assigned.